Organism: Cognatiyoonia koreensis. Proteins placed by automatic annotation (unreviewed entries).

Sub-pathway: 3-deoxy-D-manno-octulosonate from D-ribulose 5-phosphate
Step 2 of 3: 3-deoxy-8-phosphooctulonate synthase (EC 2.5.1.55). Genes: kdsA (SAMN04488515_0213, A0A1I0MTK0)
  D-arabinose 5-phosphate + phosphoenolpyruvate + H2O = 3-deoxy-alpha-D-manno-2-octulosonate-8-phosphate + phosphate [RHEA:14053]

Pathway: 3-deoxy-D-manno-octulosonate biosynthesis (carbohydrate biosynthesis) in Cognatiyoonia koreensis.
